Organism: Oryza rufipogon

Inferred computationally, by protein orthology, from the curated rice pathway; names of forms and residue numbers follow that pathway's proteins.

Steps in order:

Reaction 1: Mannokinase
Reaction: Man + ATP -> Man6P + ADP
Compartment: cytosol
Catalyst: Mannokinase, mannokinase activity (EC 2.7.1.7)
Where:
  Man = D-mannopyranose
  Man6P = D-mannopyranose 6-phosphate(2-)
  Mannokinase = any of ORUFI01G46960, ORUFI05G15420
Next: step 3, step 2
Leads on, in another pathway, to: mannose-6-phosphate->fructose-6-phosphate

Reaction 2: Conversion of F6P to M6P
Reaction: Fru(6)P -> Man6P
Compartment: cytosol
Catalyst: mannose-6-phosphate isomerase, mannose-6-phosphate isomerase activity (EC 5.3.1.8)
Where:
  Fru(6)P = beta-D-fructofuranose 6-phosphate(2-)
  mannose-6-phosphate isomerase = any of ORUFI01G01890, ORUFI11G20390
Follows, from another pathway: Conversion of G6P to F6P
Next: step 3

Reaction 3: Conversion of M6P to M1P
Reaction: Man6P -> alpha-D-mannose 1-phosphate
Compartment: cytosol
Catalyst: ORUFI04G31700, phosphomannomutase activity (EC 5.4.2.8)
Leads on, in another pathway, to: Conversion of M1P to GDP-mannose

Genes (5): ORUFI01G01890, ORUFI01G46960, ORUFI04G31700, ORUFI05G15420, ORUFI11G20390

These steps make up the pathway: GDP-mannose metabolism
Plant Reactome R-ORU-1119628

Parent pathway: Carbohydrate metabolism